Pathway: Glycerolipid metabolism - Secondary endosymbiont of Ctenarytaina eucalypti
KEGG pathway sect00561
Organism: Secondary endosymbiont of Ctenarytaina eucalypti (Prokaryotes > Bacteria > Enterobacteria > unclassified aphid symbionts)
Genes are placed on KEGG's reference pathway by orthology. The organism may not use every step.
Class: Metabolism > Lipid metabolism

Reactions:
* sn-Glycerol 3-phosphate => 1-Acyl-sn-glycerol 3-phosphate. sn-Glycerol 3-phosphate + Acyl-CoA <=> 1-Acyl-sn-glycerol 3-phosphate + CoA (R00851, EC 2.3.1.15). Catalysed by glycerol-3-phosphate O-acyltransferase: A359_06640.
* 1-Acyl-sn-glycerol 3-phosphate => Phosphatidate. Phosphatidate + CoA <=> 1-Acyl-sn-glycerol 3-phosphate + Acyl-CoA (R02241, EC 2.3.1.51). Catalysed by 1-acyl-sn-glycerol-3-phosphate acyltransferase: A359_06620.
* Glycerol <=> Glycerone. Glycerol + NAD+ <=> Glycerone + NADH + H+ (R01034, EC 1.1.1.6). Catalysed by glycerol dehydrogenase: A359_01390.
